Non-homologous end-joining - Halobacillus halophilus
KEGG pathway hhd03450
Organism: Halobacillus halophilus (Prokaryotes > Bacteria > Bacilli > Halobacillus)
Genes are placed on KEGG's reference pathway by orthology. The organism may not use every step.
Class: Genetic Information Processing > Replication and repair

Genes
- ykoV (HBHAL_4933): probable DNA repair protein YkoV [K10979]
- ligD (HBHAL_4934): ATP-dependent DNA ligase [K01971; EC 6.5.1.1]
